# Predicted complex HDHD2-HMX2-LHPP-MYG1 and others
Organism: Homo sapiens
Complex Portal accession: CPX-23214

Components:
- HMX2 (Homeobox protein HMX2, UniProt A2RU54)
- LHPP (Phospholysine phosphohistidine inorganic pyrophosphate phosphatase, UniProt Q9H008)
- HDHD2 (Haloacid dehalogenase-like hydrolase domain-containing protein 2, UniProt Q9H0R4)
- MYG1 (MYG1 exonuclease, UniProt Q9HB07)
- SERTAD1 (SERTA domain-containing protein 1, UniProt Q9UHV2)

hu.MAP: huMAP3_14224.1
Evidence: machine learning method evidence used in automatic assertion (ECO:0008004)